# Sulfur relay system - Sphingomonas aerolata
KEGG pathway saer04122
Organism: Sphingomonas aerolata (Prokaryotes > Bacteria > Alphaproteobacteria > Sphingomonas)
Genes are placed on KEGG's reference pathway by orthology. The organism may not use every step.
Class: Genetic Information Processing > Folding, sorting and degradation

Interactions and regulation (reference wiring, genes placed by orthology):
NEF64_00205 [iscS]/NEF64_13605 [iscS]/NEF64_13610 [iscS] activates sseA.
moaD binds moeB.
moaD activates NEF64_04770 [MOCS2B].
NEF64_00205 [iscS]/NEF64_13605 [iscS]/NEF64_13610 [iscS] activates moeB.

Genes:
NEF64_00205: cysteine desulfurase [K04487; EC 2.8.1.7]
NEF64_13605: cysteine desulfurase [K04487; EC 2.8.1.7]
NEF64_13610: aminotransferase class V-fold PLP-dependent enzyme [K04487; EC 2.8.1.7]
sseA (NEF64_15370): 3-mercaptopyruvate sulfurtransferase [K01011; EC 2.8.1.1, 2.8.1.2]
mnmA (NEF64_03920): tRNA 2-thiouridine(34) synthase MnmA [K00566; EC 2.8.1.13]
NEF64_04770: molybdenum cofactor biosynthesis protein MoaE [K03635; EC 2.8.1.12]
moaA (NEF64_07930): GTP 3',8-cyclase MoaA [K03639; EC 4.1.99.22]
moaD (NEF64_04765): molybdopterin converting factor subunit 1 [K03636]
moeB (NEF64_07320): molybdopterin-synthase adenylyltransferase MoeB [K21029; EC 2.7.7.80]
moaC (NEF64_12135): cyclic pyranopterin monophosphate synthase MoaC [K03637; EC 4.6.1.17]
moaB (NEF64_05665): molybdenum cofactor biosynthesis protein B [K03638; EC 2.7.7.75]
